Organism: Solanum tuberosum
Source: MapMan bin assignment (Mercator4 v7, UniTato)

Component *(ClpP3) (1):
Soltu.DM.02G026590

Component *(ClpP4) (1):
Soltu.DM.08G021200

Component *(ClpP5) (1):
Soltu.DM.01G040270

Component *(ClpP6) (1):
Soltu.DM.10G015700

MapMan bin: Protein homeostasis > proteolysis > serine peptidase activities > chloroplast Clp-type protease complex > ClpP proteolytic core activities
Identifier: 19.3.2.7.1
Parent bin: Protein homeostasis > proteolysis > serine peptidase activities > chloroplast Clp-type protease complex
Child terms with annotated genes: Protein homeostasis > proteolysis > serine peptidase activities > chloroplast Clp-type protease complex > ClpP proteolytic core activities > proteolytic component *(ClpP3) (1); Protein homeostasis > proteolysis > serine peptidase activities > chloroplast Clp-type protease complex > ClpP proteolytic core activities > proteolytic component *(ClpP4) (1); Protein homeostasis > proteolysis > serine peptidase activities > chloroplast Clp-type protease complex > ClpP proteolytic core activities > proteolytic component *(ClpP5) (1); Protein homeostasis > proteolysis > serine peptidase activities > chloroplast Clp-type protease complex > ClpP proteolytic core activities > proteolytic component *(ClpP6) (1)
